10181 (GEMsforTrophicLevels): Transport reactions (part 9 of 19)
Organism: Heterocephalus glaber
4082 reactions and 628 genes.

- 5beta-cholestane-3alpha,7alpha,26-triol [cytosol] => 5beta-cholestane-3alpha,7alpha,26-triol [mitochondria]. HMR_1774, no gene assigned. PMID 12543708.
- chenodiol [cytosol] <=> chenodiol [endoplasmic reticulum]. HMR_1854, no gene assigned. PMID 15975683.
- 2 ATP [peroxisome] + 2 H2O [peroxisome] + taurocholate [peroxisome] => 2 ADP [peroxisome] + 2 H+ [peroxisome] + 2 Pi [peroxisome] + taurocholate [extracellular]. HMR_1857, no gene assigned. PMID 12663868, 14716480, 15209530, 15297262, 1599411, 17416343, 9068608.
- Na+ [extracellular] + taurocholate [extracellular] => Na+ [cytosol] + taurocholate [cytosol]. HMR_1855, encoded by Slc10a1. PMID 6469982.
- taurocholate [extracellular] <=> taurocholate [cytosol]. Bile Acid Intracellular Transport (EC 6.2.1.5), no gene assigned.
- taurocholate [peroxisome] <=> taurocholate [cytosol]. Bile Acid Intracellular Transport (EC 3.2.1.26), no gene assigned.
- ATP [cytosol] + H2O [cytosol] + taurocholate [extracellular] => ADP [cytosol] + H+ [cytosol] + Pi [cytosol] + taurocholate [cytosol]. Bile Acid Transport by ABCa8, encoded by Abca8.
- 2 ATP [peroxisome] + 2 H2O [peroxisome] + taurochenodeoxycholate [peroxisome] => 2 ADP [peroxisome] + 2 H+ [peroxisome] + 2 Pi [peroxisome] + taurochenodeoxycholate [extracellular]. HMR_1861, no gene assigned. PMID 15297262, 17416343.
- taurochenodeoxycholate [extracellular] <=> taurochenodeoxycholate [cytosol]. Bile Acid Intracellular Transport (EC 4.2.1.17), no gene assigned.
- taurochenodeoxycholate [peroxisome] <=> taurochenodeoxycholate [cytosol]. Bile Acid Intracellular Transport, no gene assigned.
- NADH [mitochondria] + NADP+ [mitochondria] + H+ [inner mitochondria] => H+ [mitochondria] + NAD+ [mitochondria] + NADPH [mitochondria]. HMR_4271 (EC 1.6.1.1, 1.6.1.2), encoded by Nnt. PMID 10216162, 12223207.
- H+ [cytosol] + quinidine [extracellular] => H+ [extracellular] + quinidine [cytosol]. HMR_9585, encoded by Slc67a1.
- Mg2+ [extracellular] => Mg2+ [cytosol]. HMR_9586, encoded by ENSHGLG00000005214 or Slc41a1.
- Cu2+ [extracellular] => Cu2+ [cytosol]. HMR_9587, encoded by Slc31a1.
- 1-acylglycerol-chylomicron pool [extracellular] => 1-acylglycerol-chylomicron pool [cytosol]. HMR_0004, no gene assigned.
- NEFA blood pool in => 0.0048 (10Z)-heptadecenoic acid + 0.0016 (11Z,14Z)-eicosadienoic acid + 0.0016 (11Z,14Z,17Z)-eicosatrienoic acid + 0.0001 (13Z)-eicosenoic acid + 0.0001 (13Z)-octadecenoic acid + 0.0001 (13Z,16Z)-docosadienoic acid + 0.0001 (4Z,7Z,10Z,13Z,16Z)-DPA + 0.0001 (6Z,9Z)-octadecadienoic acid + 0.0001 (6Z,9Z,12Z,15Z,18Z)-TPA + 0.0001 (6Z,9Z,12Z,15Z,18Z,21Z)-THA + 0.0001 (7Z)-octadecenoic acid + 0.0001 (7Z)-tetradecenoic acid + 0.0001 (9E)-tetradecenoic acid + 0.0001 (9Z,12Z,15Z,18Z)-TTA + 0.0001 (9Z,12Z,15Z,18Z,21Z)-TPA + 0.0001 10,13,16,19-docosatetraenoic acid + 0.0001 10,13,16-docosatriynoic acid + 0.0001 12,15,18,21-tetracosatetraenoic acid + 0.0001 13,16,19-docosatrienoic acid + 0.0001 7-palmitoleic acid + 0.0001 8,11-eicosadienoic acid + 0.0001 9-eicosenoic acid + 0.0001 9-heptadecylenic acid + 0.0017 adrenic acid + 0.0137 arachidonate + 0.0007 behenic acid + 0.0005 cerotic acid + 0.0001 cis-cetoleic acid + 0.0002 cis-erucic acid + 0.0001 cis-gondoic acid + 0.0001 cis-vaccenic acid + 0.0046 DHA + 0.0025 dihomo-gamma-linolenate + 0.0019 DPA + 0.0011 eicosanoate + 0.0001 elaidate + 0.002 EPA + 0.0048 gamma-linolenate + 0.0001 henicosanoic acid + 0.0034 lauric acid + 0.0012 lignocerate + 0.071 linoleate + 0.0005 linolenate + 0.0056 margaric acid + 0.0005 mead acid + 0.0283 myristic acid + 0.0003 nervonic acid + 0.0001 nonadecylic acid + 0.3746 oleate + 0.0001 omega-3-arachidonic acid + 0.2949 palmitate + 0.0686 palmitolate + 0.003 pentadecylic acid + 0.0001 physeteric acid + 0.1031 stearate + 0.0001 stearidonic acid + 0.0002 tricosanoic acid + 0.0001 tridecylic acid + 0.0001 ximenic acid in the extracellular. HMR 0015, no gene assigned.
- (10Z)-heptadecenoic acid [extracellular] => (10Z)-heptadecenoic acid [cytosol]. HMR 0240, encoded by Fabp7 or Slc27a1 or ENSHGLG00000004127 or Slc27a3 or Cd36 or ENSHGLG00000009227 or Fabp3 or LOC101716348 or ENSHGLG00000014580 or Slc27a6 or Fabp12 or Slc27a4 or Fabp5 or LOC101716705 or LOC101706814 or LOC101707176.
- (10Z)-heptadecenoic acid [cytosol] + ATP [cytosol] + H2O [cytosol] => (10Z)-heptadecenoic acid [extracellular] + ADP [cytosol] + H+ [cytosol] + Pi [cytosol]. HMR 0243, encoded by Abca1.
- (11Z,14Z)-eicosadienoic acid [extracellular] => (11Z,14Z)-eicosadienoic acid [cytosol]. HMR 0428, encoded by Fabp7 or Slc27a1 or ENSHGLG00000004127 or Slc27a3 or Cd36 or ENSHGLG00000009227 or Fabp3 or LOC101716348 or ENSHGLG00000014580 or Slc27a6 or Fabp12 or Slc27a4 or Fabp5 or LOC101716705 or LOC101706814 or LOC101707176.
- (11Z,14Z)-eicosadienoic acid [cytosol] + ATP [cytosol] + H2O [cytosol] => (11Z,14Z)-eicosadienoic acid [extracellular] + ADP [cytosol] + H+ [cytosol] + Pi [cytosol]. HMR 0431, encoded by Abca1.
- (11Z,14Z,17Z)-eicosatrienoic acid [extracellular] => (11Z,14Z,17Z)-eicosatrienoic acid [cytosol]. HMR 0380, encoded by Fabp7 or Slc27a1 or ENSHGLG00000004127 or Slc27a3 or Cd36 or ENSHGLG00000009227 or Fabp3 or LOC101716348 or ENSHGLG00000014580 or Slc27a6 or Fabp12 or Slc27a4 or Fabp5 or LOC101716705 or LOC101706814 or LOC101707176.
- (11Z,14Z,17Z)-eicosatrienoic acid [cytosol] + ATP [cytosol] + H2O [cytosol] => (11Z,14Z,17Z)-eicosatrienoic acid [extracellular] + ADP [cytosol] + H+ [cytosol] + Pi [cytosol]. HMR 0383, encoded by Abca1.
- (13Z)-eicosenoic acid [extracellular] => (13Z)-eicosenoic acid [cytosol]. HMR 0288, encoded by Fabp7 or Slc27a1 or ENSHGLG00000004127 or Slc27a3 or Cd36 or ENSHGLG00000009227 or Fabp3 or LOC101716348 or ENSHGLG00000014580 or Slc27a6 or Fabp12 or Slc27a4 or Fabp5 or LOC101716705 or LOC101706814 or LOC101707176.
- (13Z)-eicosenoic acid [cytosol] + ATP [cytosol] + H2O [cytosol] => (13Z)-eicosenoic acid [extracellular] + ADP [cytosol] + H+ [cytosol] + Pi [cytosol]. HMR 0291, encoded by Abca1.
- (13Z)-octadecenoic acid [extracellular] => (13Z)-octadecenoic acid [cytosol]. HMR 0254, encoded by Fabp7 or Slc27a1 or ENSHGLG00000004127 or Slc27a3 or Cd36 or ENSHGLG00000009227 or Fabp3 or LOC101716348 or ENSHGLG00000014580 or Slc27a6 or Fabp12 or Slc27a4 or Fabp5 or LOC101716705 or LOC101706814 or LOC101707176.
- (13Z)-octadecenoic acid [cytosol] + ATP [cytosol] + H2O [cytosol] => (13Z)-octadecenoic acid [extracellular] + ADP [cytosol] + H+ [cytosol] + Pi [cytosol]. HMR 0257, encoded by Abca1.
- (13Z,16Z)-docosadienoic acid [extracellular] => (13Z,16Z)-docosadienoic acid [cytosol]. HMR 0432, encoded by Fabp7 or Slc27a1 or ENSHGLG00000004127 or Slc27a3 or Cd36 or ENSHGLG00000009227 or Fabp3 or LOC101716348 or ENSHGLG00000014580 or Slc27a6 or Fabp12 or Slc27a4 or Fabp5 or LOC101716705 or LOC101706814 or LOC101707176.
- (13Z,16Z)-docosadienoic acid [cytosol] + ATP [cytosol] + H2O [cytosol] => (13Z,16Z)-docosadienoic acid [extracellular] + ADP [cytosol] + H+ [cytosol] + Pi [cytosol]. HMR 0435, encoded by Abca1.
- (4Z,7Z,10Z,13Z,16Z)-DPA [extracellular] => (4Z,7Z,10Z,13Z,16Z)-DPA [cytosol]. HMR_0424, encoded by Fabp7 or Slc27a1 or ENSHGLG00000004127 or Slc27a3 or Cd36 or ENSHGLG00000009227 or Fabp3 or LOC101716348 or ENSHGLG00000014580 or Slc27a6 or Fabp12 or Slc27a4 or Fabp5 or LOC101716705 or LOC101706814 or LOC101707176.
- (4Z,7Z,10Z,13Z,16Z)-DPA [cytosol] + ATP [cytosol] + H2O [cytosol] => (4Z,7Z,10Z,13Z,16Z)-DPA [extracellular] + ADP [cytosol] + H+ [cytosol] + Pi [cytosol]. HMR 0427, encoded by Abca1.
- (6Z,9Z)-octadecadienoic acid [extracellular] => (6Z,9Z)-octadecadienoic acid [cytosol]. HMR_0274, encoded by Fabp7 or Slc27a1 or ENSHGLG00000004127 or Slc27a3 or Cd36 or ENSHGLG00000009227 or Fabp3 or LOC101716348 or ENSHGLG00000014580 or Slc27a6 or Fabp12 or Slc27a4 or Fabp5 or LOC101716705 or LOC101706814 or LOC101707176.
- (6Z,9Z)-octadecadienoic acid [cytosol] + ATP [cytosol] + H2O [cytosol] => (6Z,9Z)-octadecadienoic acid [extracellular] + ADP [cytosol] + H+ [cytosol] + Pi [cytosol]. HMR 0277, encoded by Abca1.
- (6Z,9Z,12Z,15Z,18Z)-TPA [extracellular] => (6Z,9Z,12Z,15Z,18Z)-TPA [cytosol]. HMR_0420, encoded by Fabp7 or Slc27a1 or ENSHGLG00000004127 or Slc27a3 or Cd36 or ENSHGLG00000009227 or Fabp3 or LOC101716348 or ENSHGLG00000014580 or Slc27a6 or Fabp12 or Slc27a4 or Fabp5 or LOC101716705 or LOC101706814 or LOC101707176.
- (6Z,9Z,12Z,15Z,18Z)-TPA [cytosol] + ATP [cytosol] + H2O [cytosol] => (6Z,9Z,12Z,15Z,18Z)-TPA [extracellular] + ADP [cytosol] + H+ [cytosol] + Pi [cytosol]. HMR 0423, encoded by Abca1.
- (6Z,9Z,12Z,15Z,18Z,21Z)-THA [extracellular] => (6Z,9Z,12Z,15Z,18Z,21Z)-THA [cytosol]. HMR_0372, encoded by Fabp7 or Slc27a1 or ENSHGLG00000004127 or Slc27a3 or Cd36 or ENSHGLG00000009227 or Fabp3 or LOC101716348 or ENSHGLG00000014580 or Slc27a6 or Fabp12 or Slc27a4 or Fabp5 or LOC101716705 or LOC101706814 or LOC101707176.
- (6Z,9Z,12Z,15Z,18Z,21Z)-THA [cytosol] + ATP [cytosol] + H2O [cytosol] => (6Z,9Z,12Z,15Z,18Z,21Z)-THA [extracellular] + ADP [cytosol] + H+ [cytosol] + Pi [cytosol]. HMR 0375, encoded by Abca1.
- (7Z)-octadecenoic acid [extracellular] => (7Z)-octadecenoic acid [cytosol]. HMR 0270, encoded by Fabp7 or Slc27a1 or ENSHGLG00000004127 or Slc27a3 or Cd36 or ENSHGLG00000009227 or Fabp3 or LOC101716348 or ENSHGLG00000014580 or Slc27a6 or Fabp12 or Slc27a4 or Fabp5 or LOC101716705 or LOC101706814 or LOC101707176.
- (7Z)-octadecenoic acid [cytosol] + ATP [cytosol] + H2O [cytosol] => (7Z)-octadecenoic acid [extracellular] + ADP [cytosol] + H+ [cytosol] + Pi [cytosol]. HMR 0273, encoded by Abca1.
- (7Z)-tetradecenoic acid [extracellular] => (7Z)-tetradecenoic acid [cytosol]. HMR 0203, encoded by Fabp7 or Slc27a1 or ENSHGLG00000004127 or Slc27a3 or Cd36 or ENSHGLG00000009227 or Fabp3 or LOC101716348 or ENSHGLG00000014580 or Slc27a6 or Fabp12 or Slc27a4 or Fabp5 or LOC101716705 or LOC101706814 or LOC101707176.
- (7Z)-tetradecenoic acid [cytosol] + ATP [cytosol] + H2O [cytosol] => (7Z)-tetradecenoic acid [extracellular] + ADP [cytosol] + H+ [cytosol] + Pi [cytosol]. HMR 0207, encoded by Abca1.
- (9E)-tetradecenoic acid [extracellular] => (9E)-tetradecenoic acid [cytosol]. HMR_0199, encoded by Fabp7 or Slc27a1 or ENSHGLG00000004127 or Slc27a3 or Cd36 or ENSHGLG00000009227 or Fabp3 or LOC101716348 or ENSHGLG00000014580 or Slc27a6 or Fabp12 or Slc27a4 or Fabp5 or LOC101716705 or LOC101706814 or LOC101707176.
- (9E)-tetradecenoic acid [cytosol] + ATP [cytosol] + H2O [cytosol] => (9E)-tetradecenoic acid [extracellular] + ADP [cytosol] + H+ [cytosol] + Pi [cytosol]. HMR_0202, encoded by Abca1.
- (9Z,12Z,15Z,18Z)-TTA [extracellular] => (9Z,12Z,15Z,18Z)-TTA [cytosol]. HMR_0416, encoded by Fabp7 or Slc27a1 or ENSHGLG00000004127 or Slc27a3 or Cd36 or ENSHGLG00000009227 or Fabp3 or LOC101716348 or ENSHGLG00000014580 or Slc27a6 or Fabp12 or Slc27a4 or Fabp5 or LOC101716705 or LOC101706814 or LOC101707176.
- (9Z,12Z,15Z,18Z)-TTA [cytosol] + ATP [cytosol] + H2O [cytosol] => (9Z,12Z,15Z,18Z)-TTA [extracellular] + ADP [cytosol] + H+ [cytosol] + Pi [cytosol]. HMR 0419, encoded by Abca1.
- (9Z,12Z,15Z,18Z,21Z)-TPA [extracellular] => (9Z,12Z,15Z,18Z,21Z)-TPA [cytosol]. HMR_0368, encoded by Fabp7 or Slc27a1 or ENSHGLG00000004127 or Slc27a3 or Cd36 or ENSHGLG00000009227 or Fabp3 or LOC101716348 or ENSHGLG00000014580 or Slc27a6 or Fabp12 or Slc27a4 or Fabp5 or LOC101716705 or LOC101706814 or LOC101707176.
- (9Z,12Z,15Z,18Z,21Z)-TPA [cytosol] + ATP [cytosol] + H2O [cytosol] => (9Z,12Z,15Z,18Z,21Z)-TPA [extracellular] + ADP [cytosol] + H+ [cytosol] + Pi [cytosol]. HMR 0371, encoded by Abca1.
- 10,13,16,19-docosatetraenoic acid [extracellular] => 10,13,16,19-docosatetraenoic acid [cytosol]. HMR 0388, encoded by Fabp7 or Slc27a1 or ENSHGLG00000004127 or Slc27a3 or Cd36 or ENSHGLG00000009227 or Fabp3 or LOC101716348 or ENSHGLG00000014580 or Slc27a6 or Fabp12 or Slc27a4 or Fabp5 or LOC101716705 or LOC101706814 or LOC101707176.
- 10,13,16,19-docosatetraenoic acid [cytosol] + ATP [cytosol] + H2O [cytosol] => 10,13,16,19-docosatetraenoic acid [extracellular] + ADP [cytosol] + H+ [cytosol] + Pi [cytosol]. HMR 0391, encoded by Abca1.
- 10,13,16-docosatriynoic acid [extracellular] => 10,13,16-docosatriynoic acid [cytosol]. HMR 0436, encoded by Fabp7 or Slc27a1 or ENSHGLG00000004127 or Slc27a3 or Cd36 or ENSHGLG00000009227 or Fabp3 or LOC101716348 or ENSHGLG00000014580 or Slc27a6 or Fabp12 or Slc27a4 or Fabp5 or LOC101716705 or LOC101706814 or LOC101707176.
- 10,13,16-docosatriynoic acid [cytosol] + ATP [cytosol] + H2O [cytosol] => 10,13,16-docosatriynoic acid [extracellular] + ADP [cytosol] + H+ [cytosol] + Pi [cytosol]. HMR 0439, encoded by Abca1.
- 12,15,18,21-tetracosatetraenoic acid [extracellular] => 12,15,18,21-tetracosatetraenoic acid [cytosol]. HMR 0392, encoded by Fabp7 or Slc27a1 or ENSHGLG00000004127 or Slc27a3 or Cd36 or ENSHGLG00000009227 or Fabp3 or LOC101716348 or ENSHGLG00000014580 or Slc27a6 or Fabp12 or Slc27a4 or Fabp5 or LOC101716705 or LOC101706814 or LOC101707176.
- 12,15,18,21-tetracosatetraenoic acid [cytosol] + ATP [cytosol] + H2O [cytosol] => 12,15,18,21-tetracosatetraenoic acid [extracellular] + ADP [cytosol] + H+ [cytosol] + Pi [cytosol]. HMR 0395, encoded by Abca1.
- 13,16,19-docosatrienoic acid [extracellular] => 13,16,19-docosatrienoic acid [cytosol]. HMR 0384, encoded by Fabp7 or Slc27a1 or ENSHGLG00000004127 or Slc27a3 or Cd36 or ENSHGLG00000009227 or Fabp3 or LOC101716348 or ENSHGLG00000014580 or Slc27a6 or Fabp12 or Slc27a4 or Fabp5 or LOC101716705 or LOC101706814 or LOC101707176.
- 13,16,19-docosatrienoic acid [cytosol] + ATP [cytosol] + H2O [cytosol] => 13,16,19-docosatrienoic acid [extracellular] + ADP [cytosol] + H+ [cytosol] + Pi [cytosol]. HMR 0387, encoded by Abca1.
- 7-palmitoleic acid [extracellular] => 7-palmitoleic acid [cytosol]. HMR 0232, encoded by Fabp7 or Slc27a1 or ENSHGLG00000004127 or Slc27a3 or Cd36 or ENSHGLG00000009227 or Fabp3 or LOC101716348 or ENSHGLG00000014580 or Slc27a6 or Fabp12 or Slc27a4 or Fabp5 or LOC101716705 or LOC101706814 or LOC101707176.
- 7-palmitoleic acid [cytosol] + ATP [cytosol] + H2O [cytosol] => 7-palmitoleic acid [extracellular] + ADP [cytosol] + H+ [cytosol] + Pi [cytosol]. HMR 0235, encoded by Abca1.
- 8,11-eicosadienoic acid [extracellular] => 8,11-eicosadienoic acid [cytosol]. HMR 0300, encoded by Fabp7 or Slc27a1 or ENSHGLG00000004127 or Slc27a3 or Cd36 or ENSHGLG00000009227 or Fabp3 or LOC101716348 or ENSHGLG00000014580 or Slc27a6 or Fabp12 or Slc27a4 or Fabp5 or LOC101716705 or LOC101706814 or LOC101707176.
- 8,11-eicosadienoic acid [cytosol] + ATP [cytosol] + H2O [cytosol] => 8,11-eicosadienoic acid [extracellular] + ADP [cytosol] + H+ [cytosol] + Pi [cytosol]. HMR 0303, encoded by Abca1.
- 9-eicosenoic acid [extracellular] => 9-eicosenoic acid [cytosol]. HMR 0296, encoded by Fabp7 or Slc27a1 or ENSHGLG00000004127 or Slc27a3 or Cd36 or ENSHGLG00000009227 or Fabp3 or LOC101716348 or ENSHGLG00000014580 or Slc27a6 or Fabp12 or Slc27a4 or Fabp5 or LOC101716705 or LOC101706814 or LOC101707176.
- 9-eicosenoic acid [cytosol] + ATP [cytosol] + H2O [cytosol] => 9-eicosenoic acid [extracellular] + ADP [cytosol] + H+ [cytosol] + Pi [cytosol]. HMR 0299, encoded by Abca1.
- 9-heptadecylenic acid [extracellular] => 9-heptadecylenic acid [cytosol]. HMR 0244, encoded by Fabp7 or Slc27a1 or ENSHGLG00000004127 or Slc27a3 or Cd36 or ENSHGLG00000009227 or Fabp3 or LOC101716348 or ENSHGLG00000014580 or Slc27a6 or Fabp12 or Slc27a4 or Fabp5 or LOC101716705 or LOC101706814 or LOC101707176.
- 9-heptadecylenic acid [cytosol] + ATP [cytosol] + H2O [cytosol] => 9-heptadecylenic acid [extracellular] + ADP [cytosol] + H+ [cytosol] + Pi [cytosol]. HMR 0247, encoded by Abca1.
- adrenic acid [extracellular] => adrenic acid [cytosol]. HMR_0412, encoded by Fabp7 or Slc27a1 or ENSHGLG00000004127 or Slc27a3 or Cd36 or ENSHGLG00000009227 or Fabp3 or LOC101716348 or ENSHGLG00000014580 or Slc27a6 or Fabp12 or Slc27a4 or Fabp5 or LOC101716705 or LOC101706814 or LOC101707176.
- adrenic acid [cytosol] + ATP [cytosol] + H2O [cytosol] => ADP [cytosol] + adrenic acid [extracellular] + H+ [cytosol] + Pi [cytosol]. HMR 0415, encoded by Abca1.
- adrenic acid [extracellular] + Na+ [extracellular] => adrenic acid [cytosol] + Na+ [cytosol]. HMR_8944 (EC 6.2.1.-), encoded by Slc27a1 or Slc27a3 or Slc27a6 or Slc27a4.
- behenic acid [extracellular] => behenic acid [cytosol]. HMR_0312, encoded by Fabp7 or Slc27a1 or ENSHGLG00000004127 or Slc27a3 or Cd36 or ENSHGLG00000009227 or Fabp3 or LOC101716348 or ENSHGLG00000014580 or Slc27a6 or Fabp12 or Slc27a4 or Fabp5 or LOC101716705 or LOC101706814 or LOC101707176.
- ATP [cytosol] + behenic acid [cytosol] + H2O [cytosol] => ADP [cytosol] + behenic acid [extracellular] + H+ [cytosol] + Pi [cytosol]. HMR 0317, encoded by Abca1.
- cerotic acid [extracellular] => cerotic acid [cytosol]. HMR_0340, encoded by Fabp7 or Slc27a1 or ENSHGLG00000004127 or Slc27a3 or Cd36 or ENSHGLG00000009227 or Fabp3 or LOC101716348 or ENSHGLG00000014580 or Slc27a6 or Fabp12 or Slc27a4 or Fabp5 or LOC101716705 or LOC101706814 or LOC101707176.
- ATP [cytosol] + cerotic acid [cytosol] + H2O [cytosol] => ADP [cytosol] + cerotic acid [extracellular] + H+ [cytosol] + Pi [cytosol]. HMR 0343, encoded by Abca1.
- cis-cetoleic acid [extracellular] => cis-cetoleic acid [cytosol]. HMR 0322, encoded by Fabp7 or Slc27a1 or ENSHGLG00000004127 or Slc27a3 or Cd36 or ENSHGLG00000009227 or Fabp3 or LOC101716348 or ENSHGLG00000014580 or Slc27a6 or Fabp12 or Slc27a4 or Fabp5 or LOC101716705 or LOC101706814 or LOC101707176.
- ATP [cytosol] + cis-cetoleic acid [cytosol] + H2O [cytosol] => ADP [cytosol] + cis-cetoleic acid [extracellular] + H+ [cytosol] + Pi [cytosol]. HMR 0325, encoded by Abca1.
- cis-erucic acid [extracellular] => cis-erucic acid [cytosol]. HMR_0318, encoded by Fabp7 or Slc27a1 or ENSHGLG00000004127 or Slc27a3 or Cd36 or ENSHGLG00000009227 or Fabp3 or LOC101716348 or ENSHGLG00000014580 or Slc27a6 or Fabp12 or Slc27a4 or Fabp5 or LOC101716705 or LOC101706814 or LOC101707176.
- ATP [cytosol] + cis-erucic acid [cytosol] + H2O [cytosol] => ADP [cytosol] + cis-erucic acid [extracellular] + H+ [cytosol] + Pi [cytosol]. HMR 0321, encoded by Abca1.
- cis-gondoic acid [extracellular] => cis-gondoic acid [cytosol]. HMR 0292, encoded by Fabp7 or Slc27a1 or ENSHGLG00000004127 or Slc27a3 or Cd36 or ENSHGLG00000009227 or Fabp3 or LOC101716348 or ENSHGLG00000014580 or Slc27a6 or Fabp12 or Slc27a4 or Fabp5 or LOC101716705 or LOC101706814 or LOC101707176.
- ATP [cytosol] + cis-gondoic acid [cytosol] + H2O [cytosol] => ADP [cytosol] + cis-gondoic acid [extracellular] + H+ [cytosol] + Pi [cytosol]. HMR_0295, encoded by Abca1.
- ATP [cytosol] + cis-gondoic acid [extracellular] + H2O [cytosol] => ADP [cytosol] + cis-gondoic acid [cytosol] + H+ [cytosol] + Pi [cytosol]. Transport of 11-Cis-Eicosenoate, Active, encoded by Slc27a1 or Slc27a5 or Slc27a3 or Slc27a2 or Slc27a6 or Slc27a4. PMID 16868315, 17901542, 17495600.
- cis-vaccenic acid [extracellular] => cis-vaccenic acid [cytosol]. HMR_0258, encoded by Fabp7 or Slc27a1 or ENSHGLG00000004127 or Slc27a3 or Cd36 or ENSHGLG00000009227 or Fabp3 or LOC101716348 or ENSHGLG00000014580 or Slc27a6 or Fabp12 or Slc27a4 or Fabp5 or LOC101716705 or LOC101706814 or LOC101707176.
- ATP [cytosol] + cis-vaccenic acid [cytosol] + H2O [cytosol] => ADP [cytosol] + cis-vaccenic acid [extracellular] + H+ [cytosol] + Pi [cytosol]. HMR 0261, encoded by Abca1.
- DHA [extracellular] => DHA [cytosol]. HMR_0376, encoded by Fabp7 or Slc27a1 or ENSHGLG00000004127 or Slc27a3 or Cd36 or ENSHGLG00000009227 or Fabp3 or LOC101716348 or ENSHGLG00000014580 or Slc27a6 or Fabp12 or Slc27a4 or Fabp5 or LOC101716705 or LOC101706814 or LOC101707176.
- ATP [cytosol] + DHA [cytosol] + H2O [cytosol] => ADP [cytosol] + DHA [extracellular] + H+ [cytosol] + Pi [cytosol]. HMR_0379, encoded by Abca1.
- DHA [extracellular] + Na+ [extracellular] => DHA [cytosol] + Na+ [cytosol]. HMR_8945 (EC 6.2.1.-), encoded by Slc27a1 or Slc27a3 or Slc27a6 or Slc27a4.
- DPA [extracellular] => DPA [cytosol]. HMR_0364, encoded by Fabp7 or Slc27a1 or ENSHGLG00000004127 or Slc27a3 or Cd36 or ENSHGLG00000009227 or Fabp3 or LOC101716348 or ENSHGLG00000014580 or Slc27a6 or Fabp12 or Slc27a4 or Fabp5 or LOC101716705 or LOC101706814 or LOC101707176.
- ATP [cytosol] + DPA [cytosol] + H2O [cytosol] => ADP [cytosol] + DPA [extracellular] + H+ [cytosol] + Pi [cytosol]. HMR 0367, encoded by Abca1.
- eicosanoate [extracellular] => eicosanoate [cytosol]. HMR_0282, encoded by Fabp7 or Slc27a1 or ENSHGLG00000004127 or Slc27a3 or Cd36 or ENSHGLG00000009227 or Fabp3 or LOC101716348 or ENSHGLG00000014580 or Slc27a6 or Fabp12 or Slc27a4 or Fabp5 or LOC101716705 or LOC101706814 or LOC101707176.
- ATP [cytosol] + eicosanoate [cytosol] + H2O [cytosol] => ADP [cytosol] + eicosanoate [extracellular] + H+ [cytosol] + Pi [cytosol]. HMR 0287, encoded by Abca1.
- eicosanoate [extracellular] + Na+ [extracellular] => eicosanoate [cytosol] + Na+ [cytosol]. HMR_8942 (EC 6.2.1.-), encoded by Slc27a1 or Slc27a3 or Slc27a6 or Slc27a4.
- ATP [cytosol] + CoA [cytosol] + eicosanoate [extracellular] => AMP [cytosol] + eicosanoyl-CoA [cytosol] + PPi [cytosol]. Uptake of Arachidate, no gene assigned. PMID 10518211, 20086080, 12856180.
- eicosanoyl-CoA [cytosol] <=> eicosanoyl-CoA [peroxisome]. Fatty Acid Intracellular Transport, no gene assigned.
- elaidate [extracellular] => elaidate [cytosol]. HMR_0266, encoded by Fabp7 or Slc27a1 or ENSHGLG00000004127 or Slc27a3 or Cd36 or ENSHGLG00000009227 or Fabp3 or LOC101716348 or ENSHGLG00000014580 or Slc27a6 or Fabp12 or Slc27a4 or Fabp5 or LOC101716705 or LOC101706814 or LOC101707176. PMID 12856180, 12883891, 11023036, 1554704, 18021224, 4553030, 793184, 8725559, 8781017, 12739169.
- ATP [cytosol] + elaidate [cytosol] + H2O [cytosol] => ADP [cytosol] + elaidate [extracellular] + H+ [cytosol] + Pi [cytosol]. HMR_0269, encoded by Abca1. PMID 16858612.
- EPA [extracellular] => EPA [cytosol]. HMR_0360, encoded by Fabp7 or Slc27a1 or ENSHGLG00000004127 or Slc27a3 or Cd36 or ENSHGLG00000009227 or Fabp3 or LOC101716348 or ENSHGLG00000014580 or Slc27a6 or Fabp12 or Slc27a4 or Fabp5 or LOC101716705 or LOC101706814 or LOC101707176.
- ATP [cytosol] + EPA [cytosol] + H2O [cytosol] => ADP [cytosol] + EPA [extracellular] + H+ [cytosol] + Pi [cytosol]. HMR 0363, encoded by Abca1.
- EPA [cytosol] <=> EPA [peroxisome]. HMR_2575, no gene assigned.
- EPA [cytosol] <=> EPA [nucleus]. HMR_2564, no gene assigned.
- EPA + H+ + NADPH + O2 => (18R)-HEPE + H2O + NADP+ in the cytosol. Prostaglandin-Endoperoxide Synthase (EC 1.14.99.1), encoded by Ptgs2 or Ptgs1.
- (18R)-HEPE [cytosol] + ATP [cytosol] + H2O [cytosol] => ADP [cytosol] + H+ [cytosol] + Pi [cytosol] + (18R)-HEPE [extracellular]. Transport (ATP-Dependent) into Extracellular Space (EC 3.6.3.44), encoded by Abcc1 or Abcc4. PMID 18353444, 23945567.
- EPA [cytosol] <=> EPA [endoplasmic reticulum]. HMR 2569, no gene assigned.
- henicosanoic acid [extracellular] => henicosanoic acid [cytosol]. HMR 0308, encoded by Fabp7 or Slc27a1 or ENSHGLG00000004127 or Slc27a3 or Cd36 or ENSHGLG00000009227 or Fabp3 or LOC101716348 or ENSHGLG00000014580 or Slc27a6 or Fabp12 or Slc27a4 or Fabp5 or LOC101716705 or LOC101706814 or LOC101707176.
- ATP [cytosol] + H2O [cytosol] + henicosanoic acid [cytosol] => ADP [cytosol] + H+ [cytosol] + henicosanoic acid [extracellular] + Pi [cytosol]. HMR 0311, encoded by Abca1.
- lauric acid [extracellular] => lauric acid [cytosol]. HMR_0187, encoded by Fabp7 or Slc27a1 or ENSHGLG00000004127 or Slc27a3 or Cd36 or ENSHGLG00000009227 or Fabp3 or LOC101716348 or ENSHGLG00000014580 or Slc27a6 or Fabp12 or Slc27a4 or Fabp5 or LOC101716705 or LOC101706814 or LOC101707176. PMID 12856180, 12883891, 11023036, 1554704, 18021224, 4553030, 793184, 8725559, 8781017, 12739169.
- ATP [cytosol] + H2O [cytosol] + lauric acid [cytosol] => ADP [cytosol] + H+ [cytosol] + lauric acid [extracellular] + Pi [cytosol]. HMR_0190, encoded by Ca5b or Ca2 or Ca9 or Ca3 or ENSHGLG00000007712 or Ca1 or Ca14 or Ca13 or Ca4 or ENSHGLG00000010833 or Abca1 or ENSHGLG00000011507 or Ca8 or Ap1g1 or Ca12 or Ca7 or Nae1. PMID 16858612.
- lignocerate [extracellular] => lignocerate [cytosol]. HMR_0330, encoded by Fabp7 or Slc27a1 or ENSHGLG00000004127 or Slc27a3 or Cd36 or ENSHGLG00000009227 or Fabp3 or LOC101716348 or ENSHGLG00000014580 or Slc27a6 or Fabp12 or Slc27a4 or Fabp5 or LOC101716705 or LOC101706814 or LOC101707176. PMID 12856180, 12883891, 11023036, 1554704, 18021224, 4553030, 793184, 8725559, 8781017, 12739169.
- ATP [cytosol] + H2O [cytosol] + lignocerate [cytosol] => ADP [cytosol] + H+ [cytosol] + lignocerate [extracellular] + Pi [cytosol]. HMR_0335, encoded by Abca1. PMID 16858612.
- lignocerate [extracellular] + Na+ [extracellular] => lignocerate [cytosol] + Na+ [cytosol]. HMR_8946 (EC 6.2.1.-), encoded by Slc27a1 or Slc27a3 or Slc27a6 or Slc27a4.
- ATP [cytosol] + CoA [cytosol] + lignocerate [extracellular] => AMP [cytosol] + PPi [cytosol] + tetracosanoyl-CoA [cytosol]. Lignocerate Transport by FATP, encoded by Slc27a1 or Slc27a2.
- tetracosanoyl-CoA [cytosol] <=> tetracosanoyl-CoA [peroxisome]. HMR_3019, encoded by Abcd1.
- ATP [cytosol] + H2O [cytosol] + tetracosanoyl-CoA [cytosol] => ADP [cytosol] + H+ [cytosol] + Pi [cytosol] + tetracosanoyl-CoA [peroxisome]. Transport of Lignocericyl Coenzyme A from Cytosol to Peroxisome., encoded by Abcd1 and Abcd2. PMID 17039367, 11248239, 18854420.
- linoleate [extracellular] => linoleate [cytosol]. HMR_0396, encoded by Fabp7 or Slc27a1 or ENSHGLG00000004127 or Slc27a3 or Cd36 or ENSHGLG00000009227 or Fabp3 or LOC101716348 or ENSHGLG00000014580 or Slc27a6 or Fabp12 or Slc27a4 or Fabp5 or LOC101716705 or LOC101706814 or LOC101707176. PMID 12883891, 12856180, 11023036, 1554704, 18021224, 4553030, 793184, 8725559, 8781017, 12739169.
- ATP [cytosol] + H2O [cytosol] + linoleate [cytosol] => ADP [cytosol] + H+ [cytosol] + linoleate [extracellular] + Pi [cytosol]. HMR_0399, encoded by Abca1. PMID 16858612.
- ATP [cytosol] + CoA [cytosol] + linoleate [extracellular] => AMP [cytosol] + linoleoyl-CoA [cytosol] + PPi [cytosol]. Uptake of Linoleic Acid, encoded by Slc27a4. PMID 10518211, 20086080, 12856180.
- ATP [cytosol] + H2O [cytosol] + linoleoyl-CoA [cytosol] => ADP [cytosol] + H+ [cytosol] + linoleoyl-CoA [peroxisome] + Pi [cytosol]. HMR_3013, encoded by Slc6a8 or Idh3g or Bcap31 or Abcd1 or Srpk3 or Ssr4 or Pdzd4 or Plxnb3 or L1cam or Dusp9 or Pnck. PMID 18619829.
- linoleoyl-CoA [cytosol] <=> linoleoyl-CoA [endoplasmic reticulum]. Transport Reaction (EC 2.3.1.15), no gene assigned. PMID 17466261.
- margaric acid [extracellular] => margaric acid [cytosol]. HMR_0236, encoded by Fabp7 or Slc27a1 or ENSHGLG00000004127 or Slc27a3 or Cd36 or ENSHGLG00000009227 or Fabp3 or LOC101716348 or ENSHGLG00000014580 or Slc27a6 or Fabp12 or Slc27a4 or Fabp5 or LOC101716705 or LOC101706814 or LOC101707176.
- ATP [cytosol] + H2O [cytosol] + margaric acid [cytosol] => ADP [cytosol] + H+ [cytosol] + margaric acid [extracellular] + Pi [cytosol]. HMR 0239, encoded by Abca1.
- mead acid [extracellular] => mead acid [cytosol]. HMR 0304, encoded by Fabp7 or Slc27a1 or ENSHGLG00000004127 or Slc27a3 or Cd36 or ENSHGLG00000009227 or Fabp3 or LOC101716348 or ENSHGLG00000014580 or Slc27a6 or Fabp12 or Slc27a4 or Fabp5 or LOC101716705 or LOC101706814 or LOC101707176.
- ATP [cytosol] + H2O [cytosol] + mead acid [cytosol] => ADP [cytosol] + H+ [cytosol] + mead acid [extracellular] + Pi [cytosol]. HMR 0307, encoded by Abca1.
- myristic acid [extracellular] => myristic acid [cytosol]. HMR_0195, encoded by Fabp7 or Slc27a1 or ENSHGLG00000004127 or Slc27a3 or Cd36 or ENSHGLG00000009227 or Fabp3 or LOC101716348 or ENSHGLG00000014580 or Slc27a6 or Fabp12 or Slc27a4 or Fabp5 or LOC101716705 or LOC101706814 or LOC101707176. PMID 12856180, 12883891, 11023036, 1554704, 18021224, 4553030, 793184, 8725559, 8781017, 12739169.
- ATP [cytosol] + H2O [cytosol] + myristic acid [cytosol] => ADP [cytosol] + H+ [cytosol] + myristic acid [extracellular] + Pi [cytosol]. HMR_0198, encoded by Abca1. PMID 16858612.
- ATP [cytosol] + CoA [cytosol] + myristic acid [extracellular] => AMP [cytosol] + myristoyl-CoA [cytosol] + PPi [cytosol]. Uptake of Hexadecanoate, no gene assigned. PMID 10518211, 20086080, 12856180.
- SMCFA-blood-pool => 0.125 butyrate + 0.125 decanoic acid + 0.125 heptylic acid + 0.125 hexanoic acid + 0.125 nonanoic acid + 0.125 octanoic acid + 0.125 undecylic acid + 0.125 valeric acid in the extracellular. HMR 0017, no gene assigned.
- decanoic acid [extracellular] <=> decanoic acid [cytosol]. HMR_0179, encoded by Fabp7 or Slc27a1 or ENSHGLG00000004127 or Slc27a3 or Cd36 or ENSHGLG00000009227 or Fabp3 or LOC101716348 or ENSHGLG00000014580 or Slc27a6 or Fabp12 or Slc27a4 or Fabp5 or LOC101716705 or LOC101706814 or LOC101707176. PMID 12856180, 12883891, 11023036, 1554704, 18021224, 4553030, 793184, 8725559, 8781017, 12739169.
- ATP [cytosol] + decanoic acid [cytosol] + H2O [cytosol] => ADP [cytosol] + decanoic acid [extracellular] + H+ [cytosol] + Pi [cytosol]. ATP-Binding Cassette (ABC) Tcdb:3.A.1.211.1 (EC 1.3.1.27), encoded by Abca1. PMID 16858612.
- heptylic acid [extracellular] <=> heptylic acid [cytosol]. HMR 0170, encoded by Fabp7 or Slc27a1 or ENSHGLG00000004127 or Slc27a3 or Cd36 or ENSHGLG00000009227 or Fabp3 or LOC101716348 or ENSHGLG00000014580 or Slc27a6 or Fabp12 or Slc27a4 or Fabp5 or LOC101716705 or LOC101706814 or LOC101707176.
- hexanoic acid [extracellular] <=> hexanoic acid [cytosol]. HMR 0167, encoded by Fabp7 or Slc27a1 or ENSHGLG00000004127 or Slc27a3 or Cd36 or ENSHGLG00000009227 or Fabp3 or LOC101716348 or ENSHGLG00000014580 or Slc27a6 or Fabp12 or Slc27a4 or Fabp5 or LOC101716705 or LOC101706814 or LOC101707176.
- nonanoic acid [extracellular] <=> nonanoic acid [cytosol]. HMR 0176, encoded by Fabp7 or Slc27a1 or ENSHGLG00000004127 or Slc27a3 or Cd36 or ENSHGLG00000009227 or Fabp3 or LOC101716348 or ENSHGLG00000014580 or Slc27a6 or Fabp12 or Slc27a4 or Fabp5 or LOC101716705 or LOC101706814 or LOC101707176.
- octanoic acid [extracellular] <=> octanoic acid [cytosol]. HMR_0173, encoded by Fabp7 or Slc27a1 or ENSHGLG00000004127 or Slc27a3 or Cd36 or ENSHGLG00000009227 or Fabp3 or LOC101716348 or ENSHGLG00000014580 or Slc27a6 or Fabp12 or Slc27a4 or Fabp5 or LOC101716705 or LOC101706814 or LOC101707176.
- undecylic acid [extracellular] <=> undecylic acid [cytosol]. HMR 0183, encoded by Fabp7 or Slc27a1 or ENSHGLG00000004127 or Slc27a3 or Cd36 or ENSHGLG00000009227 or Fabp3 or LOC101716348 or ENSHGLG00000014580 or Slc27a6 or Fabp12 or Slc27a4 or Fabp5 or LOC101716705 or LOC101706814 or LOC101707176.
- valeric acid [extracellular] <=> valeric acid [cytosol]. HMR 0164, encoded by Fabp7 or Slc27a1 or ENSHGLG00000004127 or Slc27a3 or Cd36 or ENSHGLG00000009227 or Fabp3 or LOC101716348 or ENSHGLG00000014580 or Slc27a6 or Fabp12 or Slc27a4 or Fabp5 or LOC101716705 or LOC101706814 or LOC101707176.
- phytanic acid [extracellular] => phytanic acid [cytosol]. HMR_0440, no gene assigned.
- phytanic acid [cytosol] => phytanic acid [peroxisome]. HMR 3478, no gene assigned.
- ATP [cytosol] + bile-PC pool [cytosol] + H2O [cytosol] => ADP [cytosol] + bile-PC pool [extracellular] + H+ [cytosol] + Pi [cytosol]. HMR_0470, encoded by Abcb4. PMID 12663868, 16622704, 17404808.
- glucosylceramide pool [cytosol] <=> glucosylceramide pool [extracellular]. HMR 0770, encoded by Gltp.
- ATP [Golgi apparatus] + glucosylceramide pool [extracellular] + H2O [Golgi apparatus] => ADP [Golgi apparatus] + glucosylceramide pool [Golgi apparatus] + H+ [Golgi apparatus] + Pi [Golgi apparatus]. Endocytosis of Glucosylceramide, no gene assigned.
- glucosylceramide pool [cytosol] <=> glucosylceramide pool [Golgi apparatus]. HMR_8146, encoded by ENSHGLG00000000294.
- glucosylceramide pool [Golgi apparatus] => glucosylceramide pool [extracellular]. Vesicle Transport of Glucosylceramide from Golgi to Extracellular, no gene assigned.
- ATP [lysosome] + glucosylceramide pool [extracellular] + H2O [lysosome] => ADP [lysosome] + glucosylceramide pool [lysosome] + H+ [lysosome] + Pi [lysosome]. Endocytosis of Glucosylceramide, no gene assigned.
- glucosylceramide pool [cytosol] <=> glucosylceramide pool [lysosome]. HMR 0769, no gene assigned.
- sphingosine-1-phosphate [cytosol] <=> sphingosine-1-phosphate [extracellular]. HMR_0782, no gene assigned.
- D-lactate [extracellular] + H+ [extracellular] => D-lactate [cytosol] + H+ [cytosol]. HMR_3858, encoded by Slc16a6 or Slc16a3 or Slc16a4 or Slc16a5 or Slc16a7 or LOC101709038 or Slc16a8.
- D-lactate [cytosol] + H+ [cytosol] <=> D-lactate [mitochondria] + H+ [mitochondria]. HMR_8513, encoded by LOC101709038.
- O2- [cytosol] <=> O2- [extracellular]. HMR_3959, no gene assigned.
- ATP + H2O => ADP + H+ + Pi in the cytosol. HMR_3964, no gene assigned.
- pyridoxal [cytosol] <=> pyridoxal [extracellular]. HMR_4062, no gene assigned. PMID 14977409, 4469603.
- pyridoxal-phosphate [cytosol] <=> pyridoxal-phosphate [extracellular]. HMR_4063, no gene assigned. PMID 14977409.
- xanthurenate [cytosol] <=> xanthurenate [extracellular]. HMR_4249, no gene assigned. PMID 18124509, 6027578.
- methylimidazoleacetic acid [cytosol] <=> methylimidazoleacetic acid [extracellular]. HMR_4432, no gene assigned.
- adenine [cytosol] <=> adenine [extracellular]. HMR_4847, encoded by Slc29a2. PMID 12838422, 168203, 3728675, 8438778, 12006583, 14747464, 16595656, 17187757, 17279066, 6778226, 7479738, 7419607, 1260500.
- NH3 [cytosol] <=> NH3 [extracellular]. HMR_4873, encoded by Rhag. PMID 3888072.
- uracil [cytosol] <=> uracil [extracellular]. HMR_4882, encoded by Slc29a2. PMID 12838422, 168203, 3728675, 8438778, 12006583, 14747464, 16595656, 17187757, 17279066, 6778226, 7479738, 7419607, 1260500.
- H2O [cytosol] <=> H2O [extracellular]. HMR_4885, encoded by Aqp6 or Aqp5 or Aqp2 or Aqp1 or Aqp7 or Slc5a1 or Aqp3 or Aqp4 or ENSHGLG00000015845 or Aqp10. PMID 3888072, 4684694.
- O2 [cytosol] <=> O2 [extracellular]. HMR_4896, no gene assigned.
- 3 Na+ [extracellular] + Pi [extracellular] => 3 Na+ [cytosol] + Pi [cytosol]. HMR_4910, encoded by Slc17a3 or Slc17a1 or Slc17a4 or Slc17a2 or Slc34a1 or Slc34a2. PMID 12750889, 12759754, 12806205, 12811560.
- 3 Na+ [extracellular] + 2 Pi [extracellular] => 3 Na+ [cytosol] + 2 Pi [cytosol]. HMR_4911, encoded by ENSHGLG00000010007 or Slc20a1 or Slc20a2.
- 2 Na+ [extracellular] + Pi [extracellular] => 2 Na+ [cytosol] + Pi [cytosol]. HMR_4912, encoded by ENSHGLG00000010007 or Slc34a3 or Slc20a1 or Slc20a2.
- CO2 [cytosol] <=> CO2 [extracellular]. HMR_4919, no gene assigned. PMID 3888072, 911815.
- 3 Na+ [extracellular] + succinate [extracellular] => 3 Na+ [cytosol] + succinate [cytosol]. HMR_4938, encoded by Slc13a3. PMID 12739168, 12915942.
- 2 Na+ [extracellular] + succinate [extracellular] => 2 Na+ [cytosol] + succinate [cytosol]. HMR_4939, encoded by Slc13a2.
- UTP [cytosol] <=> UTP [extracellular]. HMR_4947, no gene assigned. PMID 179827, 9305892.
- acetaldehyde [cytosol] <=> acetaldehyde [extracellular]. HMR_4948, no gene assigned.
- urea [cytosol] <=> urea [extracellular]. HMR_4949, encoded by ENSHGLG00000005880 or Slc14a1 or Aqp9. PMID 10505683, 10747366, 11546670, 12571750, 12856182, 8514890, 9124577.
- H2O [cytosol] + urea [cytosol] <=> H2O [extracellular] + urea [extracellular]. HMR_8861, encoded by ENSHGLG00000005880 or Slc14a1.
- nicotinamide [cytosol] <=> nicotinamide [extracellular]. HMR_4969, no gene assigned. PMID 17928533.
- thymine [cytosol] <=> thymine [extracellular]. HMR_4980, encoded by Slc29a2. PMID 12838422, 168203, 3728675, 8438778, 12006583, 14747464, 16595656, 17187757, 17279066, 6778226, 7479738, 7419607, 1260500.
- guanine [cytosol] <=> guanine [extracellular]. HMR_4985, encoded by Slc29a2. PMID 12838422, 168203, 3728675, 8438778, 12006583, 14747464, 16595656, 17187757, 17279066, 6778226, 7479738, 7419607, 1260500.
- H2S [cytosol] <=> H2S [extracellular]. HMR_4990, no gene assigned.
- pyridoxine [cytosol] <=> pyridoxine [extracellular]. HMR_4993, no gene assigned. PMID 14977409.
- spermidine [cytosol] <=> spermidine [extracellular]. HMR_4994, encoded by Slc22a1. PMID 1526979.
- glucosamine [extracellular] => glucosamine [cytosol]. HMR_4996, encoded by Slc2a1 or Slc2a2 or Slc2a4. PMID 12750891.
- ethanol [cytosol] <=> ethanol [extracellular]. HMR_5000, no gene assigned.
- ribitol [cytosol] <=> ribitol [extracellular]. HMR_5002, no gene assigned. PMID 15234337.
- bilirubin [extracellular] + Na+ [extracellular] => bilirubin [cytosol] + Na+ [cytosol]. HMR_5005, encoded by Cp. PMID 11023036, 1554704, 18021224, 4553030, 8725559.
- NO [cytosol] <=> NO [extracellular]. HMR_5009, no gene assigned.
- pyridoxamine [cytosol] <=> pyridoxamine [extracellular]. HMR_5010, no gene assigned. PMID 14977409.
- methylglyoxal [cytosol] <=> methylglyoxal [extracellular]. HMR_5011, no gene assigned.
- D-3-amino-isobutanoate [cytosol] => D-3-amino-isobutanoate [extracellular]. HMR_5020, no gene assigned.
- NH4+ [cytosol] <=> NH4+ [extracellular]. HMR_5023, encoded by Rhag.
- albumin [cytosol] <=> albumin [extracellular]. HMR_5198, no gene assigned. PMID 15843442, 2396980, 3578517, 9160046.
- albumin [extracellular] => albumin [lysosome]. HMR_5197, no gene assigned. PMID 15843442, 2396980, 3578517, 9160046.
- antichymotrypsin [cytosol] <=> antichymotrypsin [extracellular]. HMR_5200, no gene assigned.
- antichymotrypsin [extracellular] => antichymotrypsin [lysosome]. HMR_5199, no gene assigned.
- antitrypsin [cytosol] <=> antitrypsin [extracellular]. HMR_5202, no gene assigned. PMID 12023832, 15843442, 2396980, 3578517, 7544533, 9160046.
- antitrypsin [extracellular] => antitrypsin [lysosome]. HMR_5201, no gene assigned. PMID 12023832, 15843442, 2396980, 3578517, 7544533, 9160046.
- apoA1 [cytosol] <=> apoA1 [extracellular]. HMR_5206, no gene assigned. PMID 15976321, 16680030.